Clusters of the STRING functional association network
Organism: Streptomyces venezuelae ATCC 10712

Mixed, incl. Glyoxalase-like domain, group 6, and Biotin metabolic process: kbl, tdh, SVEN_0312, SVEN_0313, SVEN_0314, SVEN_0315, SVEN_0316, SVEN_0817, SVEN_0843, bioB, bioA, bioD, SVEN_0847, SVEN_0848, SVEN_0849, SVEN_0850, SVEN_0851, SVEN_0852, SVEN_0854, SVEN_0897, SVEN_0898, SVEN_0899, SVEN_0900, SVEN_0901, SVEN_1220, SVEN_1221, SVEN_1974, SVEN_1975, SVEN_1976, SVEN_2818, SVEN_2937, SVEN_3055, SVEN_3056, SVEN_4170, SVEN_6158, SVEN_6405, nfi, SVEN_6407, SVEN_6408
Mixed, incl. Glyoxalase-like domain, group 6, and Protein of unknown function DUF664: SVEN_0817, SVEN_0897, SVEN_0898, SVEN_0899, SVEN_0900, SVEN_0901, SVEN_1220, SVEN_1221, SVEN_1974, SVEN_1975, SVEN_1976, SVEN_2818, SVEN_2937, SVEN_3055, SVEN_3056, SVEN_4170, SVEN_6158
Mixed, incl. Glyoxalase-like domain, group 6, and Transcription regulator, HTH DeoR-type, conserved site: SVEN_0817, SVEN_1220, SVEN_1221, SVEN_1974, SVEN_1975, SVEN_1976, SVEN_2818, SVEN_2937, SVEN_3055, SVEN_3056, SVEN_4170, SVEN_6158
Glyoxalase-like domain, group 6, and DinB superfamily: SVEN_1974, SVEN_1975, SVEN_1976, SVEN_2818, SVEN_2937, SVEN_4170, SVEN_6158
Mixed, incl. Tetracyclin repressor-like, C-terminal, group 31, and Protein of unknown function DUF664: SVEN_0897, SVEN_0898, SVEN_0899, SVEN_0900, SVEN_0901
Mixed, incl. GDP metabolic process, and Adenine metabolic process: gmk, apt, SVEN_2753, whiB-4, SVEN_3572
Mixed, incl. Biotin metabolic process, and CNNM, transmembrane domain: kbl, tdh, SVEN_0312, SVEN_0313, SVEN_0314, SVEN_0315, SVEN_0316, SVEN_0843, bioB, bioA, bioD, SVEN_0847, SVEN_0848, SVEN_0849, SVEN_0850, SVEN_0851, SVEN_0852, SVEN_0854
Mixed, incl. Biotin biosynthesis, and CNNM, transmembrane domain: SVEN_0843, bioB, bioA, bioD, SVEN_0847, SVEN_0848, SVEN_0849, SVEN_0850, SVEN_0851, SVEN_0852, SVEN_0854
Biotin biosynthesis, and 8-amino-7-oxononanoate synthase activity: SVEN_0843, bioB, bioA, bioD, SVEN_0847, SVEN_0848
CNNM, transmembrane domain, and Mismatch base pair DNA N-glycosylase activity: SVEN_0849, SVEN_0850, SVEN_0851, SVEN_0852, SVEN_0854
Mixed, incl. Threonine catabolic process, and Protein kinase domain: kbl, tdh, SVEN_0312, SVEN_0313, SVEN_0314, SVEN_0315, SVEN_0316
Mostly uncharacterized, incl. HTH domain, and Arc-type ribbon-helix-helix: SVEN_0566, SVEN_0567, SVEN_0568, SVEN_0569, SVEN_4952, SVEN_4953, SVEN_4954, SVEN_7430, SVEN_7431, SVEN_7432, SVEN_7433, SVEN_7434
Mixed, incl. HTH domain, and Arc-type ribbon-helix-helix: SVEN_0566, SVEN_0567, SVEN_0568, SVEN_0569, SVEN_4952, SVEN_4953, SVEN_4954
Mixed, incl. HDIG domain, and Methyltransferase domain: SVEN_7430, SVEN_7431, SVEN_7432, SVEN_7433, SVEN_7434
Mixed, incl. Major facilitator superfamily domain, and Tetracyclin repressor-like, C-terminal domain: SVEN_0028, SVEN_0029, SVEN_0031, SVEN_0032, SVEN_0033, SVEN_0303, SVEN_1373, SVEN_1939, SVEN_1940, SVEN_2287, SVEN_2288, SVEN_2290, SVEN_2291, SVEN_2292, SVEN_2293, SVEN_2355, SVEN_2356, SVEN_2357, SVEN_2931, SVEN_2932, SVEN_2933, SVEN_3061, SVEN_3062, SVEN_3219, SVEN_3220, SVEN_3803, SVEN_3804, SVEN_4593, SVEN_4594, SVEN_4595, SVEN_4596, SVEN_4597, SVEN_5488, SVEN_5489, SVEN_6134, SVEN_6135, SVEN_7010, SVEN_7011
Mixed, incl. Drug resistance transporter EmrB-like, and Tetracyclin repressor-like, C-terminal domain: SVEN_0028, SVEN_0029, SVEN_0031, SVEN_0032, SVEN_0033, SVEN_0303, SVEN_1373, SVEN_1939, SVEN_1940, SVEN_2287, SVEN_2288, SVEN_2290, SVEN_2291, SVEN_2292, SVEN_2293, SVEN_2355, SVEN_2356, SVEN_2357, SVEN_2931, SVEN_2932, SVEN_2933, SVEN_3061, SVEN_3062, SVEN_3219, SVEN_3220, SVEN_3803, SVEN_3804, SVEN_5488, SVEN_5489, SVEN_6134, SVEN_6135, SVEN_7010, SVEN_7011
Mixed, incl. Drug resistance transporter EmrB-like, and Tetracyclin repressor-like, C-terminal domain: SVEN_0028, SVEN_0029, SVEN_0303, SVEN_1373, SVEN_1939, SVEN_1940, SVEN_2287, SVEN_2288, SVEN_2290, SVEN_2291, SVEN_2292, SVEN_2293, SVEN_2355, SVEN_2356, SVEN_2357, SVEN_3061, SVEN_3062, SVEN_3219, SVEN_3220, SVEN_3803, SVEN_3804, SVEN_5488, SVEN_5489, SVEN_6134, SVEN_6135, SVEN_7010, SVEN_7011
Mixed, incl. Drug resistance transporter EmrB-like, and Tetracyclin repressor-like, C-terminal domain: SVEN_0028, SVEN_0029, SVEN_0303, SVEN_1373, SVEN_1939, SVEN_1940, SVEN_2287, SVEN_2288, SVEN_2290, SVEN_2291, SVEN_2292, SVEN_2293, SVEN_3219, SVEN_3220, SVEN_3803, SVEN_3804, SVEN_5488, SVEN_5489
Mixed, incl. Transcriptional regulator TetR, C-terminal, Proteobacteria type, and Sugar (and other) transporter: SVEN_0303, SVEN_1373, SVEN_2287, SVEN_2288, SVEN_2290, SVEN_2291, SVEN_2292, SVEN_2293, SVEN_3803, SVEN_3804
Sugar (and other) transporter, and FMN: SVEN_0303, SVEN_1373, SVEN_2287, SVEN_2288, SVEN_2290
Tetracyclin repressor-like, C-terminal domain, and Tetracycline resistance protein TetA/multidrug resistance protein MdtG: SVEN_0028, SVEN_0029, SVEN_1939, SVEN_1940, SVEN_5488, SVEN_5489
Pyrimidine metabolism, and Adenosine deaminase: SVEN_1642, SVEN_1816, SVEN_2326, SVEN_3135, upp, SVEN_3909, SVEN_4081, SVEN_4327, SVEN_4336, adk, SVEN_4557, SVEN_4558, add, SVEN_4576, SVEN_4586, SVEN_6064, add-2, SVEN_7082
Mixed, incl. Adenosine deaminase, and 5-Nucleotidase/apyrase: SVEN_1642, SVEN_1816, SVEN_2326, SVEN_3909, SVEN_4081, SVEN_4336, adk, SVEN_4557, SVEN_4558, add, SVEN_4586, SVEN_6064, add-2
Mixed, incl. Transcriptional regulator MarR-type, conserved site, and Sugar (and other) transporter: SVEN_3061, SVEN_3062, SVEN_6134, SVEN_6135, SVEN_7010, SVEN_7011
Mixed, incl. PQQ-like domain, and Peptidase inhibitor family I36: SVEN_0031, SVEN_0032, SVEN_0033, SVEN_2931, SVEN_2932, SVEN_2933
Mixed, incl. Nucleotide diphosphatase activity, and propionyl-CoA carboxylase activity: SVEN_4593, SVEN_4594, SVEN_4595, SVEN_4596, SVEN_4597
5-Nucleotidase/apyrase, and Hypoxanthine salvage: SVEN_1642, SVEN_1816, SVEN_2326, SVEN_3909, add, SVEN_6064
Mixed, incl. Helix-turn-helix, HxlR type, and ABC-2 transporter-like: SVEN_0099, SVEN_0100, SVEN_0202, SVEN_0205, SVEN_0892, SVEN_1829, SVEN_1832, SVEN_1833, SVEN_2016, SVEN_2017, SVEN_2018, SVEN_2019, SVEN_2020, SVEN_2545, SVEN_2546, SVEN_2630, SVEN_2631, SVEN_2633, SVEN_2634, SVEN_2635, SVEN_2636, SVEN_2637, SVEN_2638, SVEN_2639, SVEN_2642, SVEN_2643, SVEN_2644, SVEN_2645, lysS, SVEN_5267, SVEN_5269, SVEN_5271, SVEN_5273, SVEN_6573, SVEN_6574, SVEN_6575, SVEN_6929
Mostly uncharacterized, incl. ABC-2 transporter-like, and SEC-C motif: SVEN_0202, SVEN_0205, SVEN_1829, SVEN_1832, SVEN_1833, SVEN_2545, SVEN_2546, SVEN_2630, SVEN_2631, SVEN_2633, SVEN_2634, SVEN_2635, SVEN_2636, SVEN_2637, SVEN_2638, SVEN_2639, SVEN_2642, SVEN_2643, SVEN_2644, SVEN_2645, lysS
Mixed, incl. ABC-2 transporter-like, and Acetyltransferase (GNAT) domain: SVEN_0202, SVEN_0205, SVEN_2545, SVEN_2546, SVEN_2642, SVEN_2643, SVEN_2644, SVEN_2645
Mixed, incl. Choice-of-anchor A domain, and Fumarylacetoacetase-like, C-terminal: SVEN_2630, SVEN_2631, SVEN_2633, SVEN_2634, SVEN_2635
Mixed, incl. Helix-turn-helix, HxlR type, and 3-hydroxyisobutyrate dehydrogenase-related: SVEN_0099, SVEN_0100, SVEN_0892, SVEN_2016, SVEN_2017, SVEN_2018, SVEN_2019, SVEN_2020, SVEN_5267, SVEN_5269, SVEN_5271, SVEN_5273, SVEN_6573, SVEN_6574, SVEN_6575, SVEN_6929
Mixed, incl. Helix-turn-helix, HxlR type, and CAP domain: SVEN_0892, SVEN_5267, SVEN_5269, SVEN_5271, SVEN_5273, SVEN_6573, SVEN_6574, SVEN_6575
Mixed, incl. mRNA interferase PemK-like, and HxlR-like helix-turn-helix: SVEN_0099, SVEN_2016, SVEN_2017, SVEN_2018, SVEN_2019, SVEN_2020, SVEN_6929
Mixed, incl. Transcription regulator HTH, LysR, and SnoaL-like domain: SVEN_0152, SVEN_0153, SVEN_0309, SVEN_0346, SVEN_0347, lysA, SVEN_0351, SVEN_0352, SVEN_0353, SVEN_0945, SVEN_1212, SVEN_1213, SVEN_2217, SVEN_2547, SVEN_2722, SVEN_3133, SVEN_3448, SVEN_3698, SVEN_4166, SVEN_4184, SVEN_4442, SVEN_4449, SVEN_4450, SVEN_4451, SVEN_4562, SVEN_4564, SVEN_4565, SVEN_4920, SVEN_4921, SVEN_4922, SVEN_4923, SVEN_5200, SVEN_5201, SVEN_5202, SVEN_5203, SVEN_5204, SVEN_5445, SVEN_5871, SVEN_5872, SVEN_5873, SVEN_5874, SVEN_5875, SVEN_5885, SVEN_5886, SVEN_5887, SVEN_5888, SVEN_5889, SVEN_6016, SVEN_6037, SVEN_6231, SVEN_6328, SVEN_6494, SVEN_6495, SVEN_6834, SVEN_7022, SVEN_7294
Mixed, incl. Transcription regulator HTH, LysR, and Efflux transmembrane transporter activity: SVEN_0152, SVEN_0153, SVEN_0309, SVEN_0346, SVEN_0347, SVEN_0945, SVEN_1212, SVEN_1213, SVEN_2217, SVEN_2547, SVEN_2722, SVEN_3133, SVEN_3448, SVEN_3698, SVEN_4166, SVEN_4184, SVEN_4562, SVEN_4564, SVEN_4565, SVEN_4920, SVEN_4921, SVEN_4922, SVEN_4923, SVEN_5200, SVEN_5201, SVEN_5202, SVEN_5203, SVEN_5204, SVEN_5445, SVEN_5871, SVEN_5872, SVEN_5873, SVEN_5874, SVEN_5875, SVEN_5885, SVEN_5886, SVEN_5887, SVEN_5888, SVEN_5889, SVEN_6016, SVEN_6231, SVEN_6328, SVEN_6494, SVEN_6495, SVEN_6834, SVEN_7022, SVEN_7294
Transcription regulator HTH, LysR, and Efflux transmembrane transporter activity: SVEN_0152, SVEN_0153, SVEN_0309, SVEN_0346, SVEN_0347, SVEN_0945, SVEN_1212, SVEN_1213, SVEN_2217, SVEN_2547, SVEN_2722, SVEN_3133, SVEN_3448, SVEN_3698, SVEN_4166, SVEN_4184, SVEN_4562, SVEN_4564, SVEN_4565, SVEN_4920, SVEN_4921, SVEN_4922, SVEN_4923, SVEN_5200, SVEN_5201, SVEN_5202, SVEN_5203, SVEN_5204, SVEN_5445, SVEN_5885, SVEN_5886, SVEN_5887, SVEN_5888, SVEN_5889, SVEN_6016, SVEN_6231, SVEN_6328, SVEN_6494, SVEN_6495, SVEN_6834, SVEN_7022, SVEN_7294
Transcription regulator HTH, LysR, and Efflux transmembrane transporter activity: SVEN_0152, SVEN_0153, SVEN_0309, SVEN_0346, SVEN_0347, SVEN_0945, SVEN_1212, SVEN_1213, SVEN_2217, SVEN_2547, SVEN_2722, SVEN_3133, SVEN_3448, SVEN_3698, SVEN_4166, SVEN_4184, SVEN_4562, SVEN_4564, SVEN_4565, SVEN_5445, SVEN_5885, SVEN_5886, SVEN_5887, SVEN_5888, SVEN_5889, SVEN_6016, SVEN_6231, SVEN_6328, SVEN_6494, SVEN_6495, SVEN_6834, SVEN_7022, SVEN_7294
Transcription regulator HTH, LysR, and Voltage-dependent anion channel: SVEN_0152, SVEN_0153, SVEN_0309, SVEN_0346, SVEN_0347, SVEN_0945, SVEN_1212, SVEN_1213, SVEN_2217, SVEN_2547, SVEN_2722, SVEN_3133, SVEN_3448, SVEN_3698, SVEN_4166, SVEN_4184, SVEN_4562, SVEN_4564, SVEN_4565, SVEN_5445, SVEN_6016, SVEN_6231, SVEN_6328, SVEN_6494, SVEN_6495, SVEN_6834, SVEN_7022, SVEN_7294
Transcription regulator HTH, LysR: SVEN_0152, SVEN_0153, SVEN_0309, SVEN_0945, SVEN_1212, SVEN_1213, SVEN_2217, SVEN_2547, SVEN_2722, SVEN_3133, SVEN_3448, SVEN_3698, SVEN_4166, SVEN_4184, SVEN_5445, SVEN_6016, SVEN_6231, SVEN_6328, SVEN_6494, SVEN_6495, SVEN_6834, SVEN_7022, SVEN_7294
